Gluconeogenesis in Ornithinimicrobium avium AMA3305

Genome GCF_003351765.1 (Actinomycetota); 3 of 6 orthologous groups present.

- PpsA, Phosphoenolpyruvate synthase/pyruvate phosphate dikinase (COG0574; EC 2.7.9.1;EC 2.7.9.2): DV701_RS06410 (WP_114927572.1, 885 aa), DV701_RS16150 (WP_114929806.1, 776 aa)
  pyruvate + phosphate + ATP = phosphoenolpyruvate + AMP + diphosphate + H(+); pyruvate + ATP + H2O = phosphoenolpyruvate + AMP + phosphate + 2 H(+)
- PckG, Phosphoenolpyruvate carboxykinase, GTP-dependent (COG1274; EC 4.1.1.32): DV701_RS09335 (WP_114928059.1, 608 aa)
  oxaloacetate + GTP = phosphoenolpyruvate + GDP + CO2
- SuhB, Archaeal fructose-1,6-bisphosphatase (COG0483; EC 3.1.3.11): DV701_RS03745 (WP_228255207.1, 259 aa), DV701_RS03865 (WP_114930720.1, 286 aa), DV701_RS17520 (WP_114930253.1, 271 aa)
  beta-D-fructose 1,6-bisphosphate + H2O = beta-D-fructose 6-phosphate + phosphate
Not found in this genome: PckA (COG1866), Fbp (COG0158), FbpC (COG3855)
